Organism: Rattus norvegicus (translated from human by orthology)

Regulation collected from pathway and interaction resources:
1. A0A0G2JSI8 regulates transcription of [this gene product] [HTRIdb; PMID 20610535]
2. Foxp3 regulates transcription of [this gene product] [HTRIdb; PMID 20554955]

Target: Shld1
Identifier: A0A8I6AUR4